Organism: Candidatus Endolissoclinum faulkneri L5. Proteins placed by automatic annotation (unreviewed entries).

Sub-pathway: XMP from IMP
Step 1 of 1: IMP dehydrogenase (EC 1.1.1.205). Genes: guaB (P856_726, V9TSN5)
  IMP + NAD(+) + H2O = XMP + NADH + H(+) [RHEA:11708]

Pathway: XMP biosynthesis via de novo pathway (purine metabolism) in Candidatus Endolissoclinum faulkneri L5.
